Urea cycle in Sellimonas intestinalis BR72
Subsystem of AGORA2 Sellimonas intestinalis BR72, a genome-scale metabolic model of Sellimonas intestinalis BR72, version 2.01. It holds 7 reactions and 8 genes.

1. N-acetylglutamate synthase (ACGS), EC 2.3.1.1
   Acetyl-CoA + L-glutamate => N-acetyl-L-glutamate(2-) + CoA + H+  (cytosol)
   Genes: AOA56_RS10585

2. Acetylornithine deacetylase, reversible (ACODAr), EC 3.5.1.14, 3.5.1.16
   N(2)-acetyl-L-ornithine + H2O <=> Acetate + Ornithine  (cytosol)
   Genes: AOA56_RS03045 or AOA56_RS12625 or AOA56_RS03025

3. ornithine carbamoyltransferase (OCBT), EC 2.1.3.3
   Carbamoyl phosphate + Ornithine <=> L-citrulline + H+ + phosphate  (cytosol)
   Genes: AOA56_RS15425

4. N-acetyl-g-glutamyl-phosphate reductase (AGPR), EC 1.2.1.38
   2-acetamido-5-oxopentanoate + NADP+ + phosphate <=> N-acetyl-L-gamma-glutamyl phosphate(3-) + H+ + NADPH  (cytosol)
   Genes: AOA56_RS10575

5. Arginase (ARGN), EC 3.5.3.1
   L-arginine + H2O => Ornithine + Urea  (cytosol)
   Genes: AOA56_RS13385

6. L-Glutamate 5-Semialdehyde Dehydratase (Spontaneous) (G5SADs)
   L-Glutamate 5-semialdehyde => 1-Pyrroline-5-carboxylate + H2O + H+  (cytosol)

7. Spermidine Synthase (SPMS), EC 2.5.1.16
   S-Adenosylmethioninamine + Putrescine => 5-Methylthioadenosine + H+ + Spermidine  (cytosol)
   Genes: AOA56_RS06275